# immunodeficiency 43

Organism: Mus musculus
Source: Rat Genome Database disease ontology annotations
Evidence codes: ISO sequence orthology

A primary immunodeficiency disease characterized by recurrent infections, reduced serum concentrations of immunoglobulin G and albumin due to rapid degradation of these proteins, abnormal renal or liver function, and excessive gastrointestinal protein that has material basis in homozygous or compound heterozygous mutation in B2M on chromosome 15q21.1.

Genes annotated directly (1):
- B2m (beta-2 microglobulin): ISO from CTD; ISO from OMIM; ISO from ClinVar PMID:16199547

Identifier: DOID:0111981
Synonyms: B2M deficiency; BETA-2-MICROGLOBULIN DEFICIENCY; hypercatabolic hypoproteinemia; IMD43
Parent terms: is a autosomal recessive disease; is a primary immunodeficiency disease; is a inherited metabolic disorder
